Riboflavin biosynthesis in Paraburkholderia polaris

Class: Cofactor biosynthesis. Proteins placed by automatic annotation (unreviewed entries).

Sub-pathway: 2-hydroxy-3-oxobutyl phosphate from D-ribulose 5-phosphate
Step 1 of 1: 3,4-dihydroxy-2-butanone-4-phosphate synthase (EC 4.1.99.12). Genes: ribB (HHL24_09475, A0A848I9G4), ribB (HHL24_08655, A0A848ID43), ribB (HHL24_20750, A0A848IJJ6)
  D-ribulose 5-phosphate = (2S)-2-hydroxy-3-oxobutyl phosphate + formate + H(+) [RHEA:18457]

Sub-pathway: 5-amino-6-(D-ribitylamino)uracil from GTP
Step 1 of 4: GTP cyclohydrolase II (EC 3.5.4.25). Genes: ribA (HHL24_39055, A0A848IUJ1)
  GTP + 4 H2O = 2,5-diamino-6-hydroxy-4-(5-phosphoribosylamino)-pyrimidine + formate + 2 phosphate + 3 H(+) [RHEA:23704]
Step 2 of 4: diaminohydroxyphosphoribosylaminopyrimidine deaminase (EC 3.5.4.26); 5-amino-6-(5-phosphoribosylamino)uracil reductase (EC 1.1.1.193). Genes: ribD (HHL24_20760, A0A848IFF8)
  2,5-diamino-6-hydroxy-4-(5-phosphoribosylamino)-pyrimidine + H2O + H(+) = 5-amino-6-(5-phospho-D-ribosylamino)uracil + NH4(+) [RHEA:21868]
  5-amino-6-(5-phospho-D-ribitylamino)uracil + NADP(+) = 5-amino-6-(5-phospho-D-ribosylamino)uracil + NADPH + H(+) [RHEA:17845]

Sub-pathway: riboflavin from 2-hydroxy-3-oxobutyl phosphate and 5-amino-6-(D-ribitylamino)uracil
Step 1 of 2: 6,7-dimethyl-8-ribityllumazine synthase (EC 2.5.1.78). Genes: ribH (HHL24_20745, A0A848ID53)
  (2S)-2-hydroxy-3-oxobutyl phosphate + 5-amino-6-(D-ribitylamino)uracil = 6,7-dimethyl-8-(1-D-ribityl)lumazine + phosphate + 2 H2O + H(+) [RHEA:26152]
